Heme synthesis in Cellulosilyticum lentocellum DSM 5427
Subsystem of AGORA2 Cellulosilyticum lentocellum DSM 5427, a genome-scale metabolic model of Cellulosilyticum lentocellum DSM 5427, version 2.01. It holds 5 reactions and 6 genes.

1. Coproporphyrinogen Oxidase (O2 Required) (CPPPGO), EC 1.3.3.3
   Coproporphyrinogen III + 2 proton + O2 => 2 Carbon dioxide + 2 Water + Protoporphyrinogen IX  (cytosol)
   Genes: g.2732.peg.1922

2. glutamate-1-semialdehyde aminotransferase (G1SAT), EC 5.4.3.8
   L-Glutamate 1-semialdehyde <=> 5-Amino-4-oxopentanoate  (cytosol)
   Genes: g.2732.peg.1093

3. Porphobilinogen Synthase (PPBNGS), EC 4.2.1.24
   2 5-Amino-4-oxopentanoate => 2 Water + proton + Porphobilinogen  (cytosol)
   Genes: g.2732.peg.1248

4. Hydroxymethylbilane Synthase (HMBS), EC 2.5.1.61, 4.3.1.8
   Water + 4 Porphobilinogen => Hydroxymethylbilane + 4 Ammonium  (cytosol)
   Genes: g.2732.peg.1909

5. Uroporphyrinogen-Iii Synthase (UPP3S), EC 4.2.1.75
   Hydroxymethylbilane => Water + Uroporphyrinogen III  (cytosol)
   Genes: g.2732.peg.1664 or g.2732.peg.1377